# Chlorocyclohexane and chlorobenzene degradation - Thalassobaculum sp. OXR-137
KEGG pathway thar00361
Organism: Thalassobaculum sp. OXR-137 (Prokaryotes > Bacteria > Alphaproteobacteria > Thalassobaculum)
The steps and any description are KEGG's general ones. This genome's genes are matched to them by orthology.
Class: Metabolism > Xenobiotics biodegradation and metabolism

## Reactions
  Benzene-1,2,4-triol => 2-Maleylacetate. Benzene-1,2,4-triol + Oxygen <=> 2-Maleylacetate (R03891, EC 1.13.11.37). Catalysed by hydroxyquinol 1,2-dioxygenase: T8K17_03120.
  2,5-Dichloro-carboxymethylenebut-2-en-4-olide => 2,5-Dichloro-4-oxohex-2-enedioate. 2,5-Dichloro-carboxymethylenebut-2-en-4-olide + H2O <=> 2,5-Dichloro-4-oxohex-2-enedioate (R06835, EC 3.1.1.45). Catalysed by carboxymethylenebutenolidase: T8K17_04900, T8K17_10450, T8K17_17115.
  Chloroacetic acid => Glycolate. Chloroacetic acid + H2O <=> Glycolate + Hydrochloric acid (R05287, EC 3.8.1.2, 3.8.1.3). Catalysed by 2-haloacid dehalogenase: T8K17_01410, T8K17_06610, T8K17_17470, T8K17_22035; haloacetate dehalogenase: T8K17_05895, T8K17_16895.
  cis-2-Chloro-4-carboxymethylenebut-2-en-1,4-olide => 2-Chloromaleylacetate. cis-2-Chloro-4-carboxymethylenebut-2-en-1,4-olide + H2O <=> 2-Chloromaleylacetate (R05511, EC 3.1.1.45). Catalysed by carboxymethylenebutenolidase: T8K17_04900, T8K17_10450, T8K17_17115.
  trans-4-Carboxymethylenebut-2-en-4-olide => 2-Maleylacetate. trans-4-Carboxymethylenebut-2-en-4-olide + H2O <=> 2-Maleylacetate (R06838, EC 3.1.1.45). Catalysed by carboxymethylenebutenolidase: T8K17_04900, T8K17_10450, T8K17_17115.
  4-Chlorocatechol => 3-Chloro-cis,cis-muconate. 4-Chlorocatechol + Oxygen <=> 3-Chloro-cis,cis-muconate (R04258, EC 1.13.11.1). Catalysed by catechol 1,2-dioxygenase: T8K17_03120.
  cis-4-Carboxymethylenebut-2-en-4-olide => 2-Maleylacetate. cis-4-Carboxymethylenebut-2-en-4-olide + H2O <=> 2-Maleylacetate (R03893, EC 3.1.1.45). Catalysed by carboxymethylenebutenolidase: T8K17_04900, T8K17_10450, T8K17_17115.
  Protoanemonin => cis-Acetylacrylate. Protoanemonin + H2O <=> cis-Acetylacrylate (R05510, EC 3.1.1.45). Catalysed by carboxymethylenebutenolidase: T8K17_04900, T8K17_10450, T8K17_17115.
  Tetrachlorocatechol => Tetrachloro-cis,cis-muconate. Tetrachlorocatechol + Oxygen <=> Tetrachloro-cis,cis-muconate (R09134, EC 1.13.11.1). Catalysed by catechol 1,2-dioxygenase: T8K17_03120.
  2,3,5-Trichlorodienelactone => 2,3,5-Trichloromaleylacetate. 2,3,5-Trichlorodienelactone + H2O <=> 2,3,5-Trichloromaleylacetate (R09136, EC 3.1.1.45). Catalysed by carboxymethylenebutenolidase: T8K17_04900, T8K17_10450, T8K17_17115.
